One subsystem of 2219225.11 (emmamglass/ProbioticsAndWomensHealth), a genome-scale metabolic model of Pseudomonas asiatica: 23 reactions and 48 genes.
The model file names no subsystems; reactions are grouped by the subsystem or pathway that their identifiers have in BiGG, VMH, KEGG or MetaCyc, so a group may be only a fragment of its pathway.
Identifiers like ppuh:B479_08300 are KEGG genes, often of other species, which seem to stand in for this genome's matching genes.

- 3-Hydroxypimelyl-CoA + NAD ⇌ 3-Ketopimelyl-CoA + NADH + H+ in the cytosol. 3-hydroxypimeloyl-CoA:NAD+ oxidoreductase (EC 1.1.1.259), encoded by ppuh:B479_08300 or malu:KU6B_13460 or pfk:PFAS1_09835 or cbw:RR42_s3042 or ppuh:B479_13010.
- CoA + 3-Ketopimelyl-CoA ⇌ Acetyl-CoA + Glutaryl-CoA in the cytosol. dicarboxylate 3oxoacyl-coa thiolase (c7:0) (EC 2.3.1.-), encoded by ppuh:B479_13120 or ppt:PPS_1700.
- 4-Carboxymuconolactone → 3-Carboxy-cis,cis-muconate + H+ in the cytosol. 2-Carboxy-2,5-dihydro-5-oxofuran-2-acetate lyase (decyclizing) (EC 5.5.1.2), encoded by ppuh:B479_21495.
- H+ + 4-Carboxymuconolactone → 3-oxoadipate-enol-lactone + CO2 in the cytosol. 4-Carboxymuconolactone carboxy-lyase (EC 4.1.1.44), encoded by sphk:SKP52_03115 or csha:EG350_07105 or ppt:PPS_0957 or sen:SACE_5050 or ppuh:B479_21485 or ppuh:B479_13065 or ppuh:B479_15610 or mter:4434518_03525.
- 3-oxoadipate-enol-lactone + H2O ⇌ 3-Oxoadipate + H+ in the cytosol. 4-Carboxymethylbut-3-en-4-olide enol-lactonohydrolase (EC 3.1.1.24), encoded by pbf:CFX0092_A0134 or dmr:Deima_1216 or ppuh:B479_21490 or mci:Mesci_6252 or nio:NITINOP_0973 or sulz:C1J03_17820 or ppun:PP4_12810 or fli:Fleli_2156 or mhi:Mhar_0725.
- Parapyruvate ⇌ 2 Pyruvate in the cytosol. 4-Hydroxy-4-Methyl-2-Oxoglutarate Pyruvate-Lyase (Pyruvate-Forming) (EC 4.1.3.17), encoded by stre:GZL_00903 or nml:Namu_3330.
- 4-Carboxy-4-hydroxy-2-oxoadipate ⇌ Pyruvate + Oxaloacetate in the cytosol. 4-Carboxy-4-Hydroxy-2-Oxoadipate Oxaloacetate-Lyase (Pyruvate-Forming) (EC 4.1.3.17), encoded by stre:GZL_00903 or nml:Namu_3330.
- NADPH + O2 + H+ + 4-Hydroxybenzoate → Protocatechuate + H2O + NADP in the cytosol. 4-Hydroxybenzoate,Nadph:Oxygen Oxidoreductase (3-Hydroxylating) (EC 1.14.13.2, 1.14.13.33), encoded by ppuh:B479_15065.
- O2 + Protocatechuate → 3-Carboxy-cis,cis-muconate + 2 H+ in the cytosol. Protocatechuate:oxygen 3,4-oxidoreductase (decyclizing) (EC 1.13.11.3), encoded by ppuh:B479_22555 or ppx:T1E_0830.
- NADH + O2 + H+ + Benzoate → cis-1,2-dihydroxybenzoate + NAD in the cytosol. benzoate 1,2-dioxygenase (EC 1.14.12.10), encoded by ppuh:B479_13470 or hoh:Hoch_5279 or ppuh:B479_13465 or ppuh:B479_13475.
- cis-1,2-dihydroxybenzoate + NAD → NADH + CO2 + Catechol in the cytosol. (1R,6S)-1,6-Dihydroxycyclohexa-2,4-Diene-1-Carboxylate:Nad+ Oxidoreductase (Decarboxylating) (EC 1.3.1.25), encoded by ppt:PPS_2762.
- Catechol + O2 → cis,cis-Muconate + 2 H+ in the cytosol. Catechol:oxygen 1,2-oxidoreductase(decyclizing) (EC 1.13.11.1), encoded by ppt:PPS_3179 or ppuh:B479_13450.
- cis,cis-Muconate + H+ ⇌ (+)-Muconolactone in the cytosol. 2,5-Dihydro-5-oxofuran-2-acetate lyase (decyclizing) (EC 5.5.1.1), encoded by ppuh:B479_15785.
- (+)-Muconolactone → 3-oxoadipate-enol-lactone in the cytosol. (S)-5-oxo-2,5-dihydrofuran-2-acetate delta3-delat2-isomerase (EC 5.3.3.4), encoded by ppt:PPS_3180.
- O2 + Catechol → 2-Hydroxymuconic semialdehyde + H+ in the cytosol. Catechol:oxygen 2,3-oxidoreductase(decyclizing) (EC 1.13.11.2), encoded by shv:AAT16_09320.
- H2O + 2-Hydroxymuconic semialdehyde → Formate + H+ + Oxopent-4-enoate in the cytosol. 2-Hydroxymuconate-Semialdehyde Formylhydrolase (EC 3.7.1.9), encoded by ica:Intca_1090.
- NADPH + O2 + H+ + Benzoate → NADP + cis-1,2-dihydroxybenzoate in the cytosol. rxn03898 (EC 1.14.12.10), encoded by ppuh:B479_13470 or hoh:Hoch_5279 or ppuh:B479_13465 or ppuh:B479_13475.
- 2-Hydroxycyclohexane-1-carboxyl-CoA + NAD → 2-Oxocyclohexane-1-carbonyl-CoA + NADH + H+ in the cytosol. rxn03864 (EC 1.1.1.-), encoded by msd:MYSTI_04826 or gob:Gobs_1718.
- 2-Pyrone-4,6-dicarboxylate + H2O ⇌ 4-Carboxy-2-hydroxyhexa-2,4-dienedioate + H+ in the cytosol. 2-Pyrone-4,6-dicarboxylate lactonohydrolase (EC 3.1.1.57), encoded by por:APT59_12355.
- 4-Oxalomesaconate ⇌ 4-Carboxy-2-hydroxyhexa-2,4-dienedioate in the cytosol. rxn07630 (EC 5.3.3.10), encoded by pig:EGT29_21015.
- NADPH + H+ + Acetoacetyl-CoA ⇌ NADP + (S)-3-Hydroxybutyryl-CoA in the cytosol. (S)-3-Hydroxybutanoyl-CoA:NADP+ oxidoreductase (EC 1.1.1.157), encoded by ppuh:B479_16035 or ppuh:B479_13110.
- 3-Sulfocatechol + H2O + O2 → 2 H+ + Sulfite + 2-Hydroxymuconate in the cytosol. 2,3-dihydroxybenzenesulfonate 2,3-dioxygenase (EC 1.13.11.2), encoded by shv:AAT16_09320.
- 2-Hydroxymuconate ⇌ 4-Oxalocrotonate in the cytosol. 4-oxalocrotonate tautomerase (EC 5.3.2.-, 5.3.2.6), encoded by ppuh:B479_15525.

Genes: ppuh:B479_08300, malu:KU6B_13460, pfk:PFAS1_09835, cbw:RR42_s3042, ppuh:B479_13010, ppuh:B479_21495, ppuh:B479_15525, sphk:SKP52_03115, csha:EG350_07105, ppt:PPS_0957, sen:SACE_5050, ppuh:B479_21485, ppuh:B479_13065, ppuh:B479_15610, mter:4434518_03525, ppuh:B479_15785, stre:GZL_00903, nml:Namu_3330, ppt:PPS_3180, ppuh:B479_15065, pbf:CFX0092_A0134, dmr:Deima_1216, ppuh:B479_21490, mci:Mesci_6252, nio:NITINOP_0973, sulz:C1J03_17820, ppun:PP4_12810, fli:Fleli_2156, mhi:Mhar_0725, ppuh:B479_13470, hoh:Hoch_5279, ppuh:B479_13465, ppuh:B479_13475, msd:MYSTI_04826, gob:Gobs_1718, por:APT59_12355, ppuh:B479_22555, ppx:T1E_0830, ppt:PPS_3179, ppuh:B479_13450, ppuh:B479_16035, ppuh:B479_13110, shv:AAT16_09320, ica:Intca_1090, ppuh:B479_13120, ppt:PPS_1700, ppt:PPS_2762, pig:EGT29_21015

Subsystem: Benzoate degradation